Amino acid metabolism
Prasinoderma coloniale, MapMan bin assignment (PLAZA 5.0)

Identifier: 4
Child terms with annotated genes: Amino acid metabolism > biosynthesis (77); Amino acid metabolism > degradation (33); Amino acid metabolism > amino acid racemization (2)

Amino acid metabolism > biosynthesis (77):
PRCOL_00000029, PRCOL_00000049, PRCOL_00000291, PRCOL_00000314, PRCOL_00000373, PRCOL_00000472, PRCOL_00000505, PRCOL_00000567, PRCOL_00000666, PRCOL_00000796, PRCOL_00000818, PRCOL_00000848, PRCOL_00001023, PRCOL_00001053, PRCOL_00001127, PRCOL_00001161, PRCOL_00001179, PRCOL_00001324, PRCOL_00001450, PRCOL_00001523, PRCOL_00001879, PRCOL_00002113, PRCOL_00002196, PRCOL_00002294, PRCOL_00002366,
PRCOL_00002438, PRCOL_00002501, PRCOL_00002586, PRCOL_00002616, PRCOL_00002709, PRCOL_00002795, PRCOL_00002865, PRCOL_00003331, PRCOL_00003333, PRCOL_00003336, PRCOL_00003337, PRCOL_00003424, PRCOL_00003526, PRCOL_00003640, PRCOL_00003809, PRCOL_00004025, PRCOL_00004069, PRCOL_00004107, PRCOL_00004240, PRCOL_00004433, PRCOL_00004448, PRCOL_00004457, PRCOL_00004605, PRCOL_00004763, PRCOL_00004854,
PRCOL_00005023, PRCOL_00005046, PRCOL_00005212, PRCOL_00005220, PRCOL_00005233, PRCOL_00005526, PRCOL_00005559, PRCOL_00005568, PRCOL_00005740, PRCOL_00005741, PRCOL_00005811, PRCOL_00005867, PRCOL_00005927, PRCOL_00005931, PRCOL_00005946, PRCOL_00006259, PRCOL_00006438, PRCOL_00006470, PRCOL_00006544, PRCOL_00006557, PRCOL_00006631, PRCOL_00006687, PRCOL_00006688, PRCOL_00006694, PRCOL_00006765,
PRCOL_00006969, PRCOL_00007017

Amino acid metabolism > degradation (33):
PRCOL_00000070, PRCOL_00000103, PRCOL_00000185, PRCOL_00000335, PRCOL_00000833, PRCOL_00001074, PRCOL_00001448, PRCOL_00001901, PRCOL_00002051, PRCOL_00002160, PRCOL_00002215, PRCOL_00002216, PRCOL_00002410, PRCOL_00002649, PRCOL_00003135, PRCOL_00003491, PRCOL_00004029, PRCOL_00004433, PRCOL_00004451, PRCOL_00004605, PRCOL_00004980, PRCOL_00005038, PRCOL_00005061, PRCOL_00005233, PRCOL_00005441,
PRCOL_00005922, PRCOL_00005983, PRCOL_00006022, PRCOL_00006115, PRCOL_00006295, PRCOL_00006365, PRCOL_00006414, PRCOL_00006980

Amino acid metabolism > amino acid racemization (2):
- PRCOL_00002913
- PRCOL_00002842
